Heme O biosynthesis in Methylobacterium radiodurans

Class: Porphyrin-containing compound metabolism. Proteins placed by automatic annotation (unreviewed entries).

Sub-pathway: heme O from protoheme
Step 1 of 1: heme o synthase (EC 2.5.1.141). Genes: ctaB (DK427_25240, A0A2U8VZJ5)
  heme b + (2E,6E)-farnesyl diphosphate + H2O = Fe(II)-heme o + diphosphate [RHEA:28070]
